Glycogen biosynthesis in Yoonia rosea

Class: Glycan biosynthesis. Proteins placed by automatic annotation (unreviewed entries).

Member: glucose-1-phosphate adenylyltransferase (EC 2.7.7.27). Genes: glgC (SAMN05421665_0143, A0A1R3WCI4)
  alpha-D-glucose 1-phosphate + ATP + H(+) = ADP-alpha-D-glucose + diphosphate [RHEA:12120]
Member: starch synthase (EC 2.4.1.21). Genes: glgA (SAMN05421665_0144, A0A1R3WBB1)
  [(1->4)-alpha-D-glucosyl](n) + ADP-alpha-D-glucose = [(1->4)-alpha-D-glucosyl](n+1) + ADP + H(+) [RHEA:18189]
Other members. Genes: glgB (SAMN05421665_0142, A0A1R3WAJ6)
